# Adrenergic signaling in cardiomyocytes - Gavia stellata (red-throated loon)
KEGG pathway gste04261
Organism: Gavia stellata (red-throated loon) (Eukaryotes > Animals > Birds > other Neoaves)
Projected from a reference pathway through KEGG orthologs, so not all of it need apply to this organism.
Only part of this genome's gene assignments is listed here.
Class: Organismal Systems > Circulatory system

Interactions and regulation (reference wiring, genes placed by orthology):
* L-Noradrenaline activates ADRB2.
* ADRB2 activates GNAS and GNAI3/104256031 [GNAI].
* GNAS activates ADCY1 group (ADCY1, ADCY5, ADCY7, ADCY8, ADCY9).
* ADCY1 group activates RAPGEF4.
* RAPGEF4 activates MAPK11 group (MAPK11, MAPK14, MAPK13, MAPK12).
* GNAI3/104256031 [GNAI] activates MAPK1 and PIK3CG/PIK3R6/PIK3R5.
* PIK3CG/PIK3R6/PIK3R5 activates AKT3/AKT1/AKT2.
* L-Adrenaline activates ADRB2.
* Isoproterenol activates ADRB2.
* KCNK2 binds POPDC1/POPDC2/POPDC3.
* 3',5'-Cyclic AMP activates PRKACB and POPDC1/POPDC2/POPDC3.
* PRKACB activates ATP1A1 group (ATP1A1, ATP1B4, ATP1B3, ATP1B1), SLC9A1, KCNE1, SLC8A3/SLC8A1, CACNA1D group (CACNA1D, CACNA1S, CACNB2, CACNB4, CACNA2D4, CACNG1, CACNG4, CACNG5), PLN and CREB1 group (CREB1, ATF2, ATF4, CREB3, CREB3L1, CREB3L2, CREB5) by phosphorylation.
* PLN binds ATP2A2.
* PPP2CA group (PPP2CA, PPP2CB, PPP2R2B, PPP2R2D, PPP2R2A, PPP2R3C, PPP2R3A, PPP2R3B, PPP2R5A, PPP2R5C, PPP2R5D, PPP2R5E) inhibits CACNA1D group by dephosphorylation.
* Calcium cation activates CALML4/CALM2/CALM1.
* CALML4/CALM2/CALM1 activates CAMK2G/CAMK2D.
* CAMK2G/CAMK2D activates CACNA1D group by phosphorylation.
* PPP1CC/PPP1CB inhibits CACNA1D group by dephosphorylation.
* Calcium cation binds TNNC1.
* TNNC1 binds TNNT2.
* TNNT2 dissociates from ACTC1/104259123 [ACTC1].
* ACTC1/104259123 [ACTC1] binds MYL2/MYL3/MYL4.
* PPP1CC/PPP1CB activates PLN by dephosphorylation.
* CREM inhibits CREB1 group.
* L-Noradrenaline activates ADRA1A/ADRA1B/ADRA1D.
* ADRA1A/ADRA1B/ADRA1D activates 104259212 [GNAQ].
* 104259212 [GNAQ] activates PLCB4/PLCB1/PLCB2.
* PLCB4/PLCB1/PLCB2 activates Diacylglycerol and D-myo-Inositol 1,4,5-trisphosphate.
* Diacylglycerol activates PRKCA.
* PRKCA activates MAPK1.
* MAPK1 activates RPS6KA5.
* RPS6KA5 activates CREB1 group by phosphorylation.
* L-Adrenaline activates ADRA1A/ADRA1B/ADRA1D.
* AGT activates AGTR1/AGTR2.
* AGTR1/AGTR2 activates 104259212 [GNAQ].
* TPM1/TPM3/TPM4 binds ACTC1/104259123 [ACTC1].
* Calcium cation activates PRKCA.

Genes:
* ATP1A1 (104258531): sodium/potassium-transporting ATPase subunit alpha-1 [K01539; EC 7.2.2.13]
* ATP1B4 (104256788): sodium/potassium-transporting ATPase subunit beta [K01540]
* ATP1B3 (104262314): sodium/potassium-transporting ATPase subunit beta [K01540]
* ATP1B1 (104262562): sodium/potassium-transporting ATPase subunit beta [K01540]
* CALML4 (104250866): calmodulin-like protein 4 [K02183]
* CALM2 (104252770): calmodulin [K02183]
* CALM1 (104264423): LOW QUALITY PROTEIN: calmodulin-A-like [K02183]
* PRKCA (104258457): protein kinase C alpha type [K02677; EC 2.7.11.13]
* ADRA1A (104253572): alpha-1A adrenergic receptor [K04135]
* ADRA1B (104252589): LOW QUALITY PROTEIN: alpha-1B adrenergic receptor-like [K04136]
* ADRA1D (104255397): LOW QUALITY PROTEIN: alpha-1D adrenergic receptor-like [K04137]
* ADRB2 (104262803): beta-2 adrenergic receptor [K04142]
* AGTR1 (104265087): type-1 angiotensin II receptor [K04166]
* AGTR2 (104258602): type-2 angiotensin II receptor [K04167]
* PRKACB (104252377): cAMP-dependent protein kinase catalytic subunit beta isoform X1 [K04345; EC 2.7.11.11]
* RAPGEF4 (104262313): Rap guanine nucleotide exchange factor 4 [K04351]
* PPP2R2B (104255019): serine/threonine-protein phosphatase 2A 55 kDa regulatory subunit B beta isoform-like [K04354]
* PPP2R2D (104256038): serine/threonine-protein phosphatase 2A 55 kDa regulatory subunit B delta isoform [K04354]
* PPP2R2A (104259814): serine/threonine-protein phosphatase 2A 55 kDa regulatory subunit B alpha isoform [K04354]
* MAPK1 (104265038): mitogen-activated protein kinase 1 [K04371; EC 2.7.11.24]
* ATF4 (104252585): cyclic AMP-dependent transcription factor ATF-4 [K04374]
* PPP2CA (104251996): serine/threonine-protein phosphatase 2A catalytic subunit alpha isoform [K04382; EC 3.1.3.16]
* PPP2CB (104252625): serine/threonine-protein phosphatase 2A catalytic subunit beta isoform-like [K04382; EC 3.1.3.16]
* MAPK11 (104250287): mitogen-activated protein kinase 11 [K04441; EC 2.7.11.24]
* MAPK14 (104251557): mitogen-activated protein kinase 14 [K04441; EC 2.7.11.24]
* MAPK13 (104251718): mitogen-activated protein kinase 13 [K04441; EC 2.7.11.24]
* MAPK12 (104254581): mitogen-activated protein kinase 12 [K04441; EC 2.7.11.24]
* RPS6KA5 (104257500): ribosomal protein S6 kinase alpha-5 [K04445; EC 2.7.11.1]
* ATF2 (104252248): cyclic AMP-dependent transcription factor ATF-2-like [K04450]
* AKT3 (104251128): RAC-gamma serine/threonine-protein kinase [K04456; EC 2.7.11.1]
* AKT1 (104253346): RAC-alpha serine/threonine-protein kinase [K04456; EC 2.7.11.1]
* AKT2 (104263412): RAC-beta serine/threonine-protein kinase [K04456; EC 2.7.11.1]
* CAMK2G (104256263): calcium/calmodulin-dependent protein kinase type II subunit gamma-like [K04515; EC 2.7.11.17]
* CAMK2D (104257062): calcium/calmodulin-dependent protein kinase type II subunit delta [K04515; EC 2.7.11.17]
* 104256031: guanine nucleotide-binding protein G(i) subunit alpha-1-like [K04630]
* GNAI3 (104260094): guanine nucleotide-binding protein G(k) subunit alpha [K04630]
* GNAS (104254837): guanine nucleotide-binding protein G(s) subunit alpha [K04632]
* 104259212: guanine nucleotide-binding protein G(q) subunit alpha [K04634]
* CACNA1D (104264662): voltage-dependent calcium channel L type alpha-1D [K04851]
* CACNA1S (104264447): voltage-dependent calcium channel L type alpha-1S [K04857]
* CACNA2D4 (104264375): voltage-dependent calcium channel alpha-2/delta-4 [K04861]
* CACNB2 (104261033): voltage-dependent calcium channel beta-2 [K04863]
* CACNB4 (104255451): voltage-dependent calcium channel beta-4 [K04865]
* CACNG1 (104257291): voltage-dependent calcium channel gamma-1 [K04866]
* CACNG4 (104257292): voltage-dependent calcium channel gamma-4 [K04869]
* CACNG5 (104260242): voltage-dependent calcium channel gamma-5 [K04870]
* KCNE1 (104256156): potassium voltage-gated channel Isk-related subfamily E member 1 [K04894]
* KCNK2 (104262457): potassium channel subfamily K member 2 [K04913]
* SLC9A1 (104261938): solute carrier family 9 (sodium/hydrogen exchanger), member 1 [K05742]
* SLC8A3 (104250704): solute carrier family 8 (sodium/calcium exchanger) [K05849]
* SLC8A1 (104263775): solute carrier family 8 (sodium/calcium exchanger) [K05849]
* PLN (104260330): phospholamban [K05852]
* ATP2A2 (104261071): P-type Ca2+ transporter type 2A [K05853; EC 7.2.2.10]
* PLCB4 (104255907): phosphatidylinositol phospholipase C, beta [K05858; EC 3.1.4.11]
* PLCB1 (104258535): phosphatidylinositol phospholipase C, beta [K05858; EC 3.1.4.11]
* PLCB2 (104260409): phosphatidylinositol phospholipase C, beta [K05858; EC 3.1.4.11]
* TNNC1 (104260022): troponin C, slow skeletal and cardiac muscles [K05865]
* CREB1 (104264897): cyclic AMP-responsive element-binding protein 1 isoform X1 [K05870]
* PPP1CC (104255077): serine/threonine-protein phosphatase PP1 catalytic subunit [K06269; EC 3.1.3.16]
* PPP1CB (104263830): serine/threonine-protein phosphatase PP1 catalytic subunit [K06269; EC 3.1.3.16]
* ADCY1 (104257710): adenylate cyclase 1 [K08041; EC 4.6.1.1]
* ADCY5 (104253444): adenylate cyclase 5 [K08045; EC 4.6.1.1]
* ADCY7 (104256338): adenylate cyclase 7 [K08047; EC 4.6.1.1]
* ADCY8 (104259822): adenylate cyclase 8 [K08048; EC 4.6.1.1]
* ADCY9 (104254777): adenylate cyclase 9 [K08049; EC 4.6.1.1]
* CREB5 (104264566): LOW QUALITY PROTEIN: cyclic AMP-responsive element-binding protein 5-like [K09047]
* CREB3 (104260580): cyclic AMP-responsive element-binding protein 3-like [K09048]
* CREB3L1 (104262721): cyclic AMP-responsive element-binding protein 3-like protein 1 [K09048]
* CREB3L2 (104264438): cyclic AMP-responsive element-binding protein 3-like protein 2 [K09048]
* CREM (104264547): cAMP-responsive element modulator isoform X1 [K09052]
* TPM3 (104261487): tropomyosin alpha-3 chain isoform X1 [K09290]
* AGT (104251653): angiotensinogen [K09821]
* MYL2 (104252284): myosin regulatory light chain 2A, cardiac muscle isoform-like [K10351]
* TPM1 (104252780): tropomyosin alpha-3 chain-like [K10373]
* TPM4 (104262858): tropomyosin alpha-1 chain-like [K10375]
* PPP2R3C (104254624): serine/threonine-protein phosphatase 2A regulatory subunit B'' subunit gamma [K11583]
* PPP2R3A (104261654): serine/threonine-protein phosphatase 2A regulatory subunit B'' subunit alpha-like [K11583]
* PPP2R3B (104264806): serine/threonine-protein phosphatase 2A regulatory subunit B'' subunit beta [K11583]
* PPP2R5A (104250816): serine/threonine-protein phosphatase 2A 56 kDa regulatory subunit alpha isoform [K11584]
* PPP2R5C (104251340): serine/threonine-protein phosphatase 2A 56 kDa regulatory subunit gamma isoform [K11584]
* PPP2R5D (104254260): serine/threonine-protein phosphatase 2A 56 kDa regulatory subunit delta isoform isoform X1 [K11584]
* PPP2R5E (104256202): serine/threonine-protein phosphatase 2A 56 kDa regulatory subunit epsilon isoform [K11584]
* TNNT2 (104255232): LOW QUALITY PROTEIN: troponin T, cardiac muscle [K12045]
* ACTC1 (104251775): actin, alpha cardiac muscle 1 [K12314]
* 104259123: actin, alpha skeletal muscle B-like isoform X1 [K12314]
* MYL3 (104254004): myosin light chain 3 [K12749]
* MYL4 (104252401): myosin light chain, embryonic [K12750]
* POPDC1 (104258514): blood vessel epicardial substance [K21108]
* PIK3CG (104250646): phosphatidylinositol-4,5-bisphosphate 3-kinase catalytic subunit gamma [K21289; EC 2.7.1.153]
* PIK3R6 (104264501): phosphoinositide-3-kinase regulatory subunit 5/6 [K21290]
* PIK3R5 (104264502): phosphoinositide-3-kinase regulatory subunit 5/6 [K21290]
* POPDC2 (104257478): popeye domain-containing protein 2 [K26206]
* POPDC3 (104252057): popeye domain-containing protein 3 [K26207]
